RNA biosynthesis > transcriptional regulation (part 1 of 2)
Citrus clementina, MapMan bin assignment (PLAZA 5.0)

Identifier: 15.5
Parent bin: RNA biosynthesis
Child terms with annotated genes: RNA biosynthesis > transcriptional regulation > C2C2 transcription factor superfamily (76); RNA biosynthesis > transcriptional regulation > transcription factor (E2F) (5); RNA biosynthesis > transcriptional regulation > transcription factor (EIL) (5); RNA biosynthesis > transcriptional regulation > transcription factor (GRAS) (45); RNA biosynthesis > transcriptional regulation > transcription factor (HSF) (18); RNA biosynthesis > transcriptional regulation > transcription factor (MADS/AGL) (78); RNA biosynthesis > transcriptional regulation > transcription factor (C2H2-ZF) (88); RNA biosynthesis > transcriptional regulation > transcription factor (C3H-ZF) (32); RNA biosynthesis > transcriptional regulation > transcription factor (NAC) (102); RNA biosynthesis > transcriptional regulation > transcription factor (SBP) (15); RNA biosynthesis > transcriptional regulation > transcription factor (TCP) (20); RNA biosynthesis > transcriptional regulation > MYB  transcription factor superfamily (173); RNA biosynthesis > transcriptional regulation > transcription factor (Trihelix) (22); RNA biosynthesis > transcriptional regulation > transcription factor (TUB) (9); RNA biosynthesis > transcriptional regulation > WRKY transcription factor activity (56); RNA biosynthesis > transcriptional regulation > transcription factor (ARR-B) (10); RNA biosynthesis > transcriptional regulation > transcription factor (AS2/LOB) (37); RNA biosynthesis > transcriptional regulation > transcription factor (ARID) (5); RNA biosynthesis > transcriptional regulation > transcription factor (CAMTA) (5); RNA biosynthesis > transcriptional regulation > transcription factor (ELF3) (2); RNA biosynthesis > transcriptional regulation > transcription factor (GeBP) (5); RNA biosynthesis > transcriptional regulation > transcription factor (PHD) (6); RNA biosynthesis > transcriptional regulation > Homeobox  transcription factor superfamily (87); RNA biosynthesis > transcriptional regulation > transcription factor (bHLH) (127); RNA biosynthesis > transcriptional regulation > transcription factor (S1Fa) (1); RNA biosynthesis > transcriptional regulation > transcription factor (BBR/BPC) (3); RNA biosynthesis > transcriptional regulation > transcription factor (BSD) (8); RNA biosynthesis > transcriptional regulation > transcription factor (VOZ) (2); RNA biosynthesis > transcriptional regulation > transcription factor (OFP) (15); RNA biosynthesis > transcriptional regulation > phosphatase-type transcription factor (DBP) (6); RNA biosynthesis > transcriptional regulation > transcription factor (BZR) (7); RNA biosynthesis > transcriptional regulation > transcription factor (LFY) (1); RNA biosynthesis > transcriptional regulation > transcription factor (LIM) (11); RNA biosynthesis > transcriptional regulation > bZIP  transcription factor superfamily (55); RNA biosynthesis > transcriptional regulation > transcription factor (HRT) (2); RNA biosynthesis > transcriptional regulation > transcription factor (PLATZ) (15); RNA biosynthesis > transcriptional regulation > transcription factor (ULT) (2); RNA biosynthesis > transcriptional regulation > transcription factor (TIFY) (8); RNA biosynthesis > transcriptional regulation > transcription factor (FRS/FRF) (38); RNA biosynthesis > transcriptional regulation > transcription factor (SRS) (5); RNA biosynthesis > transcriptional regulation > transcription factor (SAP) (1); RNA biosynthesis > transcriptional regulation > transcription factor (HUA2) (2); RNA biosynthesis > transcriptional regulation > transcription factor (DPB3) (2); RNA biosynthesis > transcriptional regulation > NF-Y transcription factor complex (21); RNA biosynthesis > transcriptional regulation > B3  transcription factor superfamily (48); RNA biosynthesis > transcriptional regulation > GRF-GIF transcription factor complex (11); RNA biosynthesis > transcriptional regulation > transcriptional repression (27); RNA biosynthesis > transcriptional regulation > transcriptional co-activator (BET/GTE) (9); RNA biosynthesis > transcriptional regulation > transcriptional co-activator (P15) (3); RNA biosynthesis > transcriptional regulation > transcriptional co-regulator (Pirin) (2); RNA biosynthesis > transcriptional regulation > NIN-like  transcription factor superfamily (6); RNA biosynthesis > transcriptional regulation > AP2/ERF  transcription factor superfamily (117); RNA biosynthesis > transcriptional regulation > AHL transcription factor superfamily (21); RNA biosynthesis > transcriptional regulation > transcription factor (TCX/CPP) (6)

RNA biosynthesis > transcriptional regulation > C2C2 transcription factor superfamily (76):
- LOC18034247 (dof zinc finger protein DOF2.1)
- LOC18053331 (dof zinc finger protein DOF1.4)
- LOC18053440 (dof zinc finger protein DOF1.4)
- LOC18045715 (GATA transcription factor 8)
- LOC18043515 (cyclic dof factor 3)
- LOC18045177 (zinc finger protein CONSTANS-LIKE 14)
- LOC18041257 (GATA transcription factor 7)
- LOC18052757 (zinc finger protein CONSTANS-LIKE 14)
- LOC18045855 (B-box zinc finger protein 25)
- LOC18053014 (GATA zinc finger domain-containing protein 12)
- LOC18038244 (dof zinc finger protein DOF3.5)
- LOC18037237 (dof zinc finger protein DOF5.7)
- LOC18045780 (cyclic dof factor 3)
- LOC18034653 (GATA transcription factor 11)
- LOC18042611 (dof zinc finger protein DOF1.6)
- LOC18049610 (dof zinc finger protein DOF4.6)
- LOC18043359 (axial regulator YABBY 4)
- LOC18044503 (dof zinc finger protein DOF3.6)
- LOC18046216 (zinc finger protein CONSTANS-LIKE 6)
- LOC18035731 (GATA transcription factor 28)
- LOC18051723 (zinc finger protein CONSTANS-LIKE 9)
- LOC18036055 (GATA transcription factor 12)
- LOC18035142 (zinc finger protein CONSTANS-LIKE 6)
- LOC18055483 (putative GATA transcription factor 22)
- LOC18056113 (protein CHLOROPLAST IMPORT APPARATUS 2)
- LOC18034904 (GATA transcription factor 5)
- LOC18054419 (putative GATA transcription factor 22)
- LOC18037415 (dof zinc finger protein DOF3.1)
- LOC18044265 (protein CRABS CLAW)
- LOC18033594 (B-box zinc finger protein 19)
- LOC18036204 (dof zinc finger protein DOF3.4)
- LOC18053964 (zinc finger protein CONSTANS-LIKE 4)
- LOC18047164 (GATA transcription factor 4)
- LOC18050658 (zinc finger protein CONSTANS-LIKE 16)
- LOC18036464 (GATA transcription factor 5)
- LOC18055022 (GATA transcription factor 12)
- LOC18055400 (axial regulator YABBY 5)
- LOC18046910 (GATA transcription factor 5)
- LOC18037582 (B-box zinc finger protein 18)
- LOC18034765 (dof zinc finger protein DOF2.2)
- LOC18052585 (B-box zinc finger protein 22)
- LOC18048708 (GATA transcription factor 26)
- LOC18047686 (axial regulator YABBY 1)
- LOC18047377 (dof zinc finger protein DOF5.6)
- LOC18054611 (zinc finger protein CONSTANS-LIKE 5)
- LOC18039148 (zinc finger protein CONSTANS-LIKE 2)
- LOC18036293 (dof zinc finger protein 1)
- LOC18048723 (B-box zinc finger protein 22)
- LOC18047454 (cyclic dof factor 3)
- LOC18055484 (putative GATA transcription factor 22)
- LOC18038335 (cyclic dof factor 2)
- LOC18048376 (dof zinc finger protein DOF5.4)
- LOC18052821 (dof zinc finger protein DOF1.5)
- LOC18035037 (putative axial regulator YABBY 2)
- LOC18031534 (GATA transcription factor 16)
- LOC18043105 (GATA transcription factor 15)
- LOC18053439 (dof zinc finger protein DOF2.1)
- LOC18040824 (GATA transcription factor 24)
- LOC18036970 (GATA transcription factor 18)
- LOC18046748 (B-box zinc finger protein 23)
- LOC18050270 (dof zinc finger protein DOF4.6)
- LOC18033775 (B-box zinc finger protein 20)
- LOC18033244 (GATA transcription factor 1)
- LOC18050165 (zinc finger protein CONSTANS-LIKE 13)
- LOC18053418 (zinc finger protein CONSTANS-LIKE 7)
- LOC18049102 (GATA transcription factor 16)
- LOC18053163 (zinc finger protein CONSTANS-LIKE 12)
- LOC18039433 (dof zinc finger protein DOF2.4)
- LOC18041894 (GATA transcription factor 25)
- LOC18048047 (axial regulator YABBY 1)
- LOC18041643 (B-box zinc finger protein 21)
- LOC18041328 (GATA transcription factor 7)
- LOC18040706 (dof zinc finger protein DOF1.2)
- LOC18034665 (GATA transcription factor 19)
- LOC18052349 (putative zinc finger protein At1g68190)
- LOC18049009 (dof zinc finger protein DOF2.5)

RNA biosynthesis > transcriptional regulation > transcription factor (E2F) (5):
- LOC18034924 (transcription factor E2FB)
- LOC18038605 (transcription factor E2FA)
- LOC18043176 (transcription factor E2FC)
- LOC18048695 (E2F transcription factor-like E2FE)
- LOC18050561 (E2F transcription factor-like E2FF)

RNA biosynthesis > transcriptional regulation > transcription factor (EIL) (5):
LOC18050899, LOC18036577, LOC18043186, LOC18040526, LOC18052059

RNA biosynthesis > transcriptional regulation > transcription factor (GRAS) (45):
- LOC18044613 (scarecrow-like protein 30)
- LOC18054580 (chitin-inducible gibberellin-responsive protein 1)
- LOC18053099 (scarecrow-like protein 32)
- LOC18043322 (DELLA protein GAI1)
- LOC18039780 (protein SCARECROW)
- LOC18041590 (scarecrow-like protein 21)
- LOC18036305 (nodulation-signaling pathway 1 protein)
- LOC18042809 (nodulation-signaling pathway 2 protein)
- LOC18041721 (scarecrow-like protein 1)
- LOC18055572 (DELLA protein GAI)
- LOC18050616 (scarecrow-like protein 13)
- LOC18037057 (SCARECROW-LIKE protein 7)
- LOC18054807 (scarecrow-like protein 18)
- LOC18036453 (scarecrow-like protein 32)
- LOC18055283 (scarecrow-like transcription factor PAT1)
- LOC18045496 (scarecrow-like protein 3)
- LOC18048780 (protein SHORT-ROOT)
- LOC18039015 (DELLA protein GAI)
- LOC18031396 (DELLA protein RGL1)
- LOC18037577 (protein SHORT-ROOT)
- LOC18031251 (DELLA protein RGL1)
- LOC18048172 (scarecrow-like protein 28)
- LOC18053492 (DELLA protein GAIP-B)
- LOC18051148 (scarecrow-like protein 21)
- LOC18034560 (scarecrow-like protein 30)
- Ciclev10019094m.g
- LOC18031488 (DELLA protein RGL2)
- LOC18034429 (scarecrow-like protein 33)
- Ciclev10006875m.g
- LOC18050000 (scarecrow-like protein 6)
- LOC18049150 (DELLA protein RGL1)
- LOC18038777 (scarecrow-like protein 9)
- LOC18049329 (protein SCARECROW)
- LOC18047502 (DELLA protein RGL1)
- LOC18035228 (scarecrow-like protein 9)
- LOC18034803 (scarecrow-like protein 30)
- LOC18037581 (scarecrow-like protein 15)
- LOC18046894 (scarecrow-like protein 6)
- LOC18037167 (scarecrow-like protein 15)
- LOC18050540 (scarecrow-like protein 3)
- LOC18052950 (DELLA protein RGL1)
- LOC18032155 (scarecrow-like protein 8)
- LOC18039847 (nodulation-signaling pathway 2 protein)
- LOC18039637 (scarecrow-like protein 23)
- LOC18031293 (DELLA protein RGL2)

RNA biosynthesis > transcriptional regulation > transcription factor (HSF) (18):
- Ciclev10006893m.g
- LOC18031769 (heat stress transcription factor A-5)
- LOC18032042 (heat stress transcription factor B-3)
- LOC18032490 (heat stress transcription factor A-6b)
- LOC18033416 (heat stress transcription factor B-2a)
- LOC18036727 (heat shock factor protein HSF24)
- LOC18039062 (heat stress transcription factor A-3)
- LOC18041974 (heat stress transcription factor B-4)
- LOC18047532 (heat stress transcription factor B-2b)
- LOC18047868 (heat stress transcription factor A-7a)
- LOC18051825 (heat shock factor protein HSF8)
- LOC18052434 (heat stress transcription factor A-4b)
- LOC18052898 (heat stress transcription factor A-8)
- LOC18053235 (heat stress transcription factor A-4a)
- LOC18053515 (heat stress transcription factor B-2a)
- LOC18054492 (heat shock factor protein HSF30)
- LOC18054864 (heat shock factor protein HSF30)
- LOC18055900 (heat stress transcription factor C-1)

RNA biosynthesis > transcriptional regulation > transcription factor (MADS/AGL) (78):
Ciclev10001730m.g, Ciclev10003812m.g, Ciclev10006022m.g, Ciclev10006427m.g, Ciclev10006500m.g, Ciclev10006530m.g, Ciclev10006546m.g, Ciclev10006559m.g, Ciclev10006587m.g, Ciclev10006588m.g, Ciclev10006654m.g, Ciclev10006740m.g, Ciclev10006743m.g, Ciclev10006803m.g, Ciclev10006958m.g, Ciclev10007090m.g, Ciclev10010259m.g, Ciclev10010485m.g, Ciclev10023160m.g, Ciclev10023422m.g, Ciclev10029776m.g, LOC18031235, LOC18031259, LOC18031321, LOC18031479,
LOC18031912, LOC18032211, LOC18033038, LOC18033153, LOC18033284, LOC18033311, LOC18033516, LOC18033817, LOC18034034, LOC18034158, LOC18034445, LOC18036998, LOC18037452, LOC18037545, LOC18037610, LOC18037695, LOC18037731, LOC18038065, LOC18038338, LOC18038363, LOC18038367, LOC18038919, LOC18040030, LOC18040866, LOC18040896,
LOC18040897, LOC18041430, LOC18042936, LOC18043379, LOC18043671, LOC18043733, LOC18043822, LOC18044261, LOC18044629, LOC18045201, LOC18045453, LOC18045516, LOC18045570, LOC18046724, LOC18046726, LOC18046769, LOC18046785, LOC18048360, LOC18048439, LOC18050012, LOC18050030, LOC18050341, LOC18050762, LOC18052006, LOC18053085,
LOC18053277, LOC18054453, LOC18055307

RNA biosynthesis > transcriptional regulation > transcription factor (C2H2-ZF) (88):
- Ciclev10012428m.g
- LOC18052940 (zinc finger protein WIP2)
- LOC18044702 (zinc finger protein ZAT1)
- LOC18047820 (zinc finger protein ZAT1)
- Ciclev10022452m.g
- LOC18051843 (zinc finger protein NUTCRACKER)
- LOC18040168 (uncharacterized LOC18040168)
- LOC18041417 (uncharacterized LOC18041417)
- LOC18043635 (zinc finger protein ZAT5)
- LOC18047304 (zinc finger protein ZAT1)
- Ciclev10006480m.g
- LOC18031975 (zinc finger protein 3)
- LOC18040642 (protein SENSITIVE TO PROTON RHIZOTOXICITY 1)
- LOC18034062 (zinc finger protein ZAT12)
- LOC18035015 (zinc finger protein ZAT10)
- LOC18038751 (zinc finger protein 90)
- LOC18039279 (zinc finger protein 8)
- LOC18034386 (zinc finger protein ZAT3)
- LOC18041158 (uncharacterized LOC18041158)
- LOC18034151 (zinc finger protein 4)
- LOC18034369 (uncharacterized LOC18034369)
- Ciclev10030369m.g
- LOC18047819 (zinc finger protein ZAT9)
- LOC18054585 (uncharacterized LOC18054585)
- LOC18034637 (uncharacterized LOC18034637)
- LOC18052079 (zinc finger protein 4)
- LOC18040101 (transcriptional regulator TAC1)
- LOC18048804 (E3 ubiquitin-protein ligase HEL2)
- LOC18040102 (zinc finger protein 10)
- LOC18053789 (zinc finger protein 3)
- LOC18054132 (zinc finger protein 2)
- LOC18038553 (zinc finger protein ZAT5)
- LOC18038226 (zinc finger protein 6)
- LOC18047904 (protein indeterminate-domain 2)
- LOC18054860 (protein indeterminate-domain 7)
- LOC18033032 (protein indeterminate-domain 5, chloroplastic)
- LOC18031431 (zinc finger protein WIP2)
- LOC18047643 (zinc finger protein 11)
- LOC18041512 (protein indeterminate-domain 2)
- Ciclev10030466m.g
- LOC18044704 (zinc finger protein ZAT11)
- LOC18047639 (protein LATE FLOWERING)
- LOC18035825 (zinc finger protein 1)
- LOC18038306 (uncharacterized LOC18038306)
- LOC18046927 (uncharacterized LOC18046927)
- Ciclev10032899m.g
- LOC18055497 (transcriptional regulator ATRX homolog)
- LOC18049322 (protein indeterminate-domain 12)
- LOC18050854 (protein SUPPRESSOR OF FRI 4)
- LOC18046803 (probable transcriptional regulator RABBIT EARS)
- Ciclev10027410m.g
- Ciclev10029957m.g
- LOC18034986 (protein SENSITIVE TO PROTON RHIZOTOXICITY 2)
- Ciclev10033838m.g
- LOC18036342 (protein indeterminate-domain 7)
- LOC18040399 (protein indeterminate-domain 2)
- LOC18047436 (uncharacterized LOC18047436)
- LOC18037161 (protein indeterminate-domain 2)
- LOC18055281 (uncharacterized LOC18055281)
- LOC18032948 (uncharacterized LOC18032948)
- LOC18049557 (zinc finger protein ZAT4)
- LOC18034191 (protein indeterminate-domain 9)
- LOC18041253 (uncharacterized LOC18041253)
- LOC18044569 (zinc finger protein WIP6)
- LOC18050821 (zinc finger protein GIS3)
- LOC18048835 (protein SHOOT GRAVITROPISM 5)
- LOC18033772 (zinc finger protein ZAT5)
- LOC18034486 (protein SENSITIVE TO PROTON RHIZOTOXICITY 2)
- LOC18031295 (zinc finger protein ZAT9)
- LOC18043422 (zinc finger protein 5)
- LOC18045356 (probable transcriptional regulator RABBIT EARS)
- LOC18053599 (uncharacterized LOC18053599)
- LOC18038738 (zinc finger protein JACKDAW)
- LOC18045290 (uncharacterized LOC18045290)
- LOC18040290 (zinc finger protein 3)
- LOC18037811 (zinc finger protein STOP1 homolog)
- LOC18033414 (transcriptional regulator SUPERMAN)
- LOC18041771 (protein TRANSPARENT TESTA 1)
- LOC18047725 (uncharacterized LOC18047725)
- LOC18032185 (transcriptional regulator SUPERMAN)
- LOC18039334 (zinc finger protein ZAT11)
- LOC18052552 (protein SHOOT GRAVITROPISM 5)
- LOC18034809 (zinc finger protein WIP3)
- Ciclev10002297m.g
- LOC18044087 (transcriptional regulator SUPERMAN)
- LOC18035890 (zinc finger protein 7)
- Ciclev10024441m.g
- LOC18033609 (transcriptional regulator TAC1)

RNA biosynthesis > transcriptional regulation > transcription factor (C3H-ZF) (32):
- LOC18051827 (zinc finger CCCH domain-containing protein 12)
- Ciclev10017981m.g
- LOC18032455 (zinc finger CCCH domain-containing protein 58)
- LOC18052348 (zinc finger CCCH domain-containing protein 15)
- LOC18053447 (protein FRIGIDA-ESSENTIAL 1)
- LOC18032075 (zinc finger CCCH domain-containing protein 37)
- LOC18040098 (zinc finger CCCH domain-containing protein 14)
- LOC18053412 (zinc finger CCCH domain-containing protein 43)
- LOC18052037 (zinc finger CCCH domain-containing protein 18)
- LOC18055689 (zinc finger CCCH domain-containing protein 39)
- LOC18053015 (zinc finger CCCH domain-containing protein 14)
- LOC18054236 (zinc finger CCCH domain-containing protein 22)
- LOC18054432 (zinc finger CCCH domain-containing protein 64)
- LOC18049042 (zinc finger CCCH domain-containing protein 32)
- LOC18054491 (uncharacterized LOC18054491)
- LOC18041604 (zinc finger CCCH domain-containing protein 43)
- LOC18048472 (zinc finger CCCH domain-containing protein 67)
- LOC18041496 (zinc finger CCCH domain-containing protein 6)
- LOC18034360 (zinc finger CCCH domain-containing protein 24)
- LOC18044459 (zinc finger CCCH domain-containing protein 11)
- LOC18043731 (zinc finger CCCH domain-containing protein 53)
- LOC18032812 (zinc finger CCCH domain-containing protein 48)
- LOC18050493 (zinc finger CCCH domain-containing protein 53)
- LOC18050495 (zinc finger CCCH domain-containing protein 55)
- LOC18038028 (zinc finger CCCH domain-containing protein 11)
- Ciclev10024419m.g
- LOC18053170 (zinc finger CCCH domain-containing protein 13)
- LOC18055286 (zinc finger CCCH domain-containing protein 18)
- LOC18050530 (zinc finger CCCH domain-containing protein 3)
- LOC18038207 (zinc finger CCCH domain-containing protein ZFN-like)
- LOC18033436 (zinc finger CCCH domain-containing protein 48)
- LOC18037920 (zinc finger CCCH domain-containing protein 14)

RNA biosynthesis > transcriptional regulation > transcription factor (NAC) (102):
LOC18039046, LOC18044329, LOC18031698, LOC18047688, LOC18046762, LOC18054222, LOC18040047, LOC18039834, LOC18041841, LOC18044690, LOC18033128, Ciclev10006695m.g, LOC18045557, LOC18042557, LOC18031547, LOC18034113, LOC18038984, LOC18044240, LOC18038734, LOC18038581, LOC18050335, LOC18032849, LOC18043641, LOC18044885, LOC18041842,
LOC18054155, LOC18032929, LOC18034856, LOC18043365, LOC18043362, Ciclev10013694m.g, LOC18032471, LOC18049201, LOC18042142, LOC18040271, LOC18049279, LOC18054154, LOC18054148, LOC18051839, LOC18033794, LOC18054221, LOC18048445, LOC18038567, LOC18049668, LOC18051619, Ciclev10006985m.g, Ciclev10010568m.g, LOC18043150, LOC18048827, LOC18049188,
LOC18051196, LOC18044024, LOC18047065, Ciclev10019845m.g, LOC18045447, Ciclev10026981m.g, LOC18044320, LOC18046170, LOC18039323, LOC18049277, LOC18049782, LOC18054024, LOC18053931, LOC18052332, LOC18043968, LOC18050292, LOC18041001, LOC18053324, Ciclev10006625m.g, LOC18044241, LOC18044836, LOC18052775, Ciclev10033744m.g, LOC18043989, LOC18036544,
LOC18038653, LOC18042831, LOC18047413, Ciclev10010579m.g, LOC18043364, LOC18045073, LOC18047064, LOC18041559, LOC18040161, Ciclev10010545m.g, LOC18043777, LOC18049934, LOC18035421, LOC18044325, LOC18041233, LOC18044322, Ciclev10033415m.g, LOC18049722, LOC18043070, Ciclev10024558m.g, LOC18041874, LOC18043640, Ciclev10023601m.g, Ciclev10023312m.g, LOC18031742,
LOC18044819, LOC18042380

RNA biosynthesis > transcriptional regulation > transcription factor (SBP) (15):
LOC18048503, LOC18044720, LOC18045569, LOC18054083, LOC18031274, LOC18040559, LOC18032345, LOC18052841, LOC18050340, LOC18043385, LOC18053441, LOC18046573, LOC18046574, LOC18044263, LOC18038535

RNA biosynthesis > transcriptional regulation > transcription factor (TCP) (20):
Ciclev10007109m.g, LOC18051522, LOC18035259, LOC18044829, LOC18043674, LOC18043928, LOC18041750, LOC18042128, LOC18053998, LOC18039001, LOC18048397, Ciclev10012612m.g, LOC18052960, LOC18048877, LOC18048987, LOC18043909, LOC18051865, LOC18039389, LOC18033365, LOC18048118

RNA biosynthesis > transcriptional regulation > MYB  transcription factor superfamily (173):
Ciclev10010621m.g, Ciclev10013455m.g, Ciclev10013828m.g, Ciclev10015819m.g, Ciclev10017867m.g, Ciclev10018064m.g, Ciclev10023255m.g, Ciclev10023405m.g, Ciclev10026848m.g, Ciclev10030000m.g, Ciclev10033460m.g, LOC18031292, LOC18031549, LOC18031574, LOC18031676, LOC18031797, LOC18031843, LOC18031967, LOC18031986, LOC18032066, LOC18032158, LOC18032270, LOC18032378, LOC18032427, LOC18032541,
LOC18032999, LOC18033011, LOC18033520, LOC18033546, LOC18033592, LOC18033957, LOC18034220, LOC18034301, LOC18034354, LOC18034576, LOC18034704, LOC18034963, LOC18035083, LOC18035090, LOC18035275, LOC18035441, LOC18035497, LOC18035791, LOC18035993, LOC18036081, LOC18036186, LOC18036247, LOC18036262, LOC18036440, LOC18036736,
LOC18037080, LOC18037193, LOC18037390, LOC18037871, LOC18037876, LOC18037936, LOC18037994, LOC18038082, LOC18038154, LOC18038432, LOC18038517, LOC18038637, LOC18038854, LOC18038985, LOC18039069, LOC18039183, LOC18039209, LOC18039232, LOC18039235, LOC18039634, LOC18039807, LOC18039983, LOC18040085, LOC18040120, LOC18040130,
LOC18040232, LOC18040671, LOC18040713, LOC18041071, LOC18041137, LOC18041217, LOC18041293, LOC18042149, LOC18042584, LOC18042920, LOC18042982, LOC18043024, LOC18043079, LOC18043209, LOC18043444, LOC18043478, LOC18043514, LOC18043558, LOC18043837, LOC18043903, LOC18044101, LOC18044105, LOC18044186, LOC18044229, LOC18044248,
LOC18044568, LOC18044846, LOC18044899, LOC18045199, LOC18045472, LOC18045532, LOC18045766, LOC18045789, LOC18046021, LOC18046055, LOC18046422, LOC18046774, LOC18046924, LOC18047011, LOC18047107, LOC18047253, LOC18047565, LOC18047884, LOC18047892, LOC18048141, LOC18048245, LOC18048446, LOC18048453, LOC18048510, LOC18048577,
LOC18048626, LOC18048659, LOC18048665, LOC18048863, LOC18049010, LOC18049114, LOC18049115, LOC18049130, LOC18049824, LOC18049918, LOC18049953, LOC18050145, LOC18050298, LOC18050309, LOC18050380, LOC18050422, LOC18050456, LOC18050461, LOC18050587, LOC18050588, LOC18050685, LOC18050740, LOC18050844, LOC18050850, LOC18050874,
LOC18050908, LOC18051065, LOC18051076, LOC18051215, LOC18051462, LOC18051596, LOC18052154, LOC18052417, LOC18053187, LOC18053295, LOC18053562, LOC18053596, LOC18054164, LOC18054327, LOC18054900, LOC18055231, LOC18055308, LOC18055311, LOC18055424, LOC18055469, LOC18055530, LOC18055574, LOC18056157

RNA biosynthesis > transcriptional regulation > transcription factor (Trihelix) (22):
LOC18040860, LOC18049396, LOC18040859, LOC18037939, LOC18036313, LOC18044394, LOC18047360, LOC18039326, LOC18042071, LOC18040780, LOC18036778, LOC18044181, LOC18052824, LOC18051162, LOC18042232, LOC18040007, LOC18036324, LOC18055843, LOC18043759, LOC18048354, LOC18055310, LOC18045004

RNA biosynthesis > transcriptional regulation > transcription factor (TUB) (9):
- Ciclev10027649m.g
- LOC18041107 (tubby-like F-box protein 5)
- LOC18040862 (tubby-like F-box protein 8)
- LOC18048091 (tubby-like F-box protein 7)
- LOC18050158 (tubby-like F-box protein 3)
- LOC18032411 (tubby-like F-box protein 3)
- LOC18037396 (tubby-like F-box protein 5)
- LOC18042406 (tubby-like F-box protein 8)
- LOC18036526 (tubby-like protein 8)

RNA biosynthesis > transcriptional regulation > WRKY transcription factor activity (56):
Ciclev10006728m.g, Ciclev10013781m.g, LOC18031489, LOC18032092, LOC18033513, LOC18035360, LOC18035710, LOC18037074, LOC18037266, LOC18037889, LOC18037972, LOC18038027, LOC18038669, LOC18038707, LOC18039025, LOC18039220, LOC18040837, LOC18040890, LOC18042460, LOC18043295, LOC18043604, LOC18043887, LOC18043901, LOC18044306, LOC18045159,
LOC18045437, LOC18045629, LOC18045859, LOC18046402, LOC18046418, LOC18046431, LOC18046597, LOC18048239, LOC18048350, LOC18049815, LOC18049825, LOC18049853, LOC18050127, LOC18050472, LOC18051011, LOC18051147, LOC18051859, LOC18052115, LOC18052986, LOC18053220, LOC18053254, LOC18053431, LOC18053698, LOC18053739, LOC18053740,
LOC18054064, LOC18054113, LOC18054799, LOC18055206, LOC18055280, LOC18055749

RNA biosynthesis > transcriptional regulation > transcription factor (ARR-B) (10):
- LOC18043856 (two-component response regulator ARR11)
- LOC18031346 (two-component response regulator ARR2)
- LOC18033187 (uncharacterized LOC18033187)
- LOC18053755 (two-component response regulator ARR12)
- LOC18032582 (two-component response regulator ARR2)
- LOC18054074 (two-component response regulator ORR24)
- LOC18032939 (putative two-component response regulator ARR21)
- Ciclev10033605m.g
- LOC18031319 (two-component response regulator ARR2)
- LOC18052904 (two-component response regulator ORR21)

RNA biosynthesis > transcriptional regulation > transcription factor (AS2/LOB) (37):
LOC18044182, LOC18041214, LOC18044752, LOC18044145, LOC18035417, LOC18033574, LOC18035614, LOC18049062, LOC18045462, LOC18037011, LOC18046798, LOC18048600, LOC18034546, LOC18044144, LOC18040107, LOC18042096, LOC18050183, LOC18033248, Ciclev10006694m.g, LOC18046016, LOC18046218, LOC18044123, LOC18037459, LOC18051056, LOC18054434,
LOC18044143, LOC18051508, LOC18038388, Ciclev10017809m.g, LOC18049063, LOC18031708, LOC18036442, LOC18050657, LOC18035108, LOC18046797, LOC18051896, LOC18050605

RNA biosynthesis > transcriptional regulation > transcription factor (ARID) (5):
- LOC18037306 (AT-rich interactive domain-containing protein 6)
- LOC18047558 (AT-rich interactive domain-containing protein 1)
- LOC18042525 (AT-rich interactive domain-containing protein 6)
- Ciclev10030351m.g
- LOC18048556 (AT-rich interactive domain-containing protein 2)

RNA biosynthesis > transcriptional regulation > transcription factor (CAMTA) (5):
- LOC18031678 (calmodulin-binding transcription activator 3)
- LOC18031834 (calmodulin-binding transcription activator 5)
- LOC18034255 (calmodulin-binding transcription activator 2)
- LOC18035748 (calmodulin-binding transcription activator 3)
